# Vesicle trafficking > post-Golgi trafficking > clathrin coated vesicle (CCV) machinery > CCV accessory factor activities

Organism: Brachypodium distachyon
Source: MapMan bin assignment (PLAZA 5.0)

Vesicle trafficking > post-Golgi trafficking > clathrin coated vesicle (CCV) machinery > CCV accessory factor activities > adaptor protein (ECA1/2) (5):
- LOC100843438 (putative clathrin assembly protein At5g57200)
- LOC100828279 (putative clathrin assembly protein At1g03050)
- LOC100827074 (putative clathrin assembly protein At5g57200)
- LOC100841026 (putative clathrin assembly protein At2g01600)
- LOC100827676 (putative clathrin assembly protein At2g01600)

Vesicle trafficking > post-Golgi trafficking > clathrin coated vesicle (CCV) machinery > CCV accessory factor activities > regulatory protein (MTV1) (2):
LOC100826432, LOC100834590

Vesicle trafficking > post-Golgi trafficking > clathrin coated vesicle (CCV) machinery > CCV accessory factor activities > clathrin uncoating protein (AUL) (5):
LOC100845320, LOC100833432, LOC100832373, LOC100831536, LOC100829893

Vesicle trafficking > post-Golgi trafficking > clathrin coated vesicle (CCV) machinery > CCV accessory factor activities > clathrin assembly protein (PICALM9) (1):
- LOC100830220 (putative clathrin assembly protein At1g25240)

Identifier: 22.3.1.8
Parent bin: Vesicle trafficking > post-Golgi trafficking > clathrin coated vesicle (CCV) machinery
Child terms with annotated genes: Vesicle trafficking > post-Golgi trafficking > clathrin coated vesicle (CCV) machinery > CCV accessory factor activities > adaptor protein (ECA1/2) (5); Vesicle trafficking > post-Golgi trafficking > clathrin coated vesicle (CCV) machinery > CCV accessory factor activities > regulatory protein (MTV1) (2); Vesicle trafficking > post-Golgi trafficking > clathrin coated vesicle (CCV) machinery > CCV accessory factor activities > clathrin uncoating protein (AUL) (5); Vesicle trafficking > post-Golgi trafficking > clathrin coated vesicle (CCV) machinery > CCV accessory factor activities > clathrin assembly protein (PICALM9) (1)
